L-asparagine biosynthesis in Faecalibacter rhinopitheci

Class: Amino-acid biosynthesis. Proteins placed by automatic annotation (unreviewed entries).

Sub-pathway: L-asparagine from L-aspartate (ammonia route)
Step 1 of 1: aspartate--ammonia ligase (EC 6.3.1.1). Genes: asnA (IM532_09505, A0A8J7K4J7)
  L-aspartate + NH4(+) + ATP = L-asparagine + AMP + diphosphate + H(+) [RHEA:11372]
